Organism: Salix purpurea
Source: PlantRegMap
Method: promoter scan with the factor's binding motif, no further support

Genes with the motif in their promoter (783):
SapurV1A.0200s0380, SapurV1A.0514s0020, SapurV1A.0124s0390, SapurV1A.0077s0460, SapurV1A.0102s0470, SapurV1A.0347s0040, SapurV1A.1239s0050, SapurV1A.1078s0080, SapurV1A.0359s0200, SapurV1A.2738s0020, SapurV1A.1238s0030, SapurV1A.0220s0140, SapurV1A.0198s0280, SapurV1A.0281s0240, SapurV1A.0275s0110, SapurV1A.0114s0350, SapurV1A.0286s0140, SapurV1A.0019s0920, SapurV1A.1549s0100, SapurV1A.2380s0010, SapurV1A.0503s0030, SapurV1A.0040s0490, SapurV1A.0242s0300, SapurV1A.0180s0150, SapurV1A.0007s0280,
SapurV1A.0038s0870, SapurV1A.0576s0060, SapurV1A.0806s0240, SapurV1A.2256s0010, SapurV1A.0595s0140, SapurV1A.0125s0110, SapurV1A.0080s0120, SapurV1A.0494s0140, SapurV1A.0143s0310, SapurV1A.0688s0030, SapurV1A.0209s0160, SapurV1A.2103s0030, SapurV1A.0464s0230, SapurV1A.0490s0210, SapurV1A.0509s0090, SapurV1A.0776s0110, SapurV1A.6501s0010, SapurV1A.0430s0040, SapurV1A.0643s0220, SapurV1A.0004s1190, SapurV1A.0009s0880, SapurV1A.0079s0590, SapurV1A.0755s0080, SapurV1A.1971s0020, SapurV1A.0425s0240,
SapurV1A.0928s0050, SapurV1A.0672s0090, SapurV1A.0024s0140, SapurV1A.0006s0750, SapurV1A.0477s0310, SapurV1A.0449s0260, SapurV1A.0762s0120, SapurV1A.0620s0100, SapurV1A.0007s0040, SapurV1A.2861s0010, SapurV1A.1638s0080, SapurV1A.0301s0170, SapurV1A.1339s0060, SapurV1A.2355s0010, SapurV1A.0720s0190, SapurV1A.0053s0550, SapurV1A.0215s0420, SapurV1A.1243s0040, SapurV1A.1555s0050, SapurV1A.0350s0190, SapurV1A.0093s0080, SapurV1A.0523s0070, SapurV1A.0442s0200, SapurV1A.0056s0340, SapurV1A.0016s0880,
SapurV1A.1034s0070, SapurV1A.3048s0020, SapurV1A.0184s0160, SapurV1A.0013s1170, SapurV1A.0618s0160, SapurV1A.0592s0090, SapurV1A.0533s0240, SapurV1A.0056s0660, SapurV1A.0241s0050, SapurV1A.0016s0060, SapurV1A.0354s0300, SapurV1A.0184s0220, SapurV1A.0754s0130, SapurV1A.0395s0080, SapurV1A.0364s0020, SapurV1A.0349s0140, SapurV1A.1819s0020, SapurV1A.0151s0380, SapurV1A.0650s0030, SapurV1A.0740s0010, SapurV1A.0823s0170, SapurV1A.1325s0040, SapurV1A.0050s0510, SapurV1A.3012s0030, SapurV1A.0806s0060,
SapurV1A.0618s0170, SapurV1A.0196s0050, SapurV1A.2479s0020, SapurV1A.1258s0040, SapurV1A.0155s0130, SapurV1A.0314s0270, SapurV1A.0055s0180, SapurV1A.0140s0100, SapurV1A.0119s0080, SapurV1A.0180s0260, SapurV1A.1360s0030, SapurV1A.0654s0070, SapurV1A.1944s0050, SapurV1A.4026s0010, SapurV1A.0486s0050, SapurV1A.0523s0060, SapurV1A.0802s0100, SapurV1A.3463s0030, SapurV1A.0012s0450, SapurV1A.0460s0230, SapurV1A.0011s0860, SapurV1A.0881s0030, SapurV1A.0044s0040, SapurV1A.0098s0050, SapurV1A.0023s0130,
SapurV1A.1161s0020, SapurV1A.0228s0040, SapurV1A.0056s0290, SapurV1A.0006s1380, SapurV1A.0449s0360, SapurV1A.1736s0040, SapurV1A.1877s0040, SapurV1A.0518s0100, SapurV1A.0611s0160, SapurV1A.0092s0560, SapurV1A.0068s0260, SapurV1A.0134s0330, SapurV1A.0134s0360, SapurV1A.0943s0040, SapurV1A.1496s0060, SapurV1A.1064s0010, SapurV1A.0153s0350, SapurV1A.0504s0160, SapurV1A.0006s0200, SapurV1A.0039s0040, SapurV1A.0510s0060, SapurV1A.0889s0030, SapurV1A.1363s0020, SapurV1A.0207s0200, SapurV1A.0103s0290,
SapurV1A.0068s0820, SapurV1A.0001s2780, SapurV1A.0170s0020, SapurV1A.4558s0010, SapurV1A.0590s0060, SapurV1A.2906s0010, SapurV1A.0140s0120, SapurV1A.0351s0080, SapurV1A.0057s0570, SapurV1A.0208s0100, SapurV1A.7864s0010, SapurV1A.1153s0060, SapurV1A.0062s0400, SapurV1A.1336s0060, SapurV1A.0539s0040, SapurV1A.0019s0390, SapurV1A.0564s0050, SapurV1A.0209s0250, SapurV1A.1356s0020, SapurV1A.0208s0190, SapurV1A.0833s0080, SapurV1A.0130s0420, SapurV1A.0207s0190, SapurV1A.0209s0240, SapurV1A.1638s0070,
SapurV1A.0659s0090, SapurV1A.0019s1070, SapurV1A.0041s0760, SapurV1A.1475s0030, SapurV1A.0024s0560, SapurV1A.0437s0010, SapurV1A.1181s0020, SapurV1A.0416s0060, SapurV1A.0126s0110, SapurV1A.1897s0010, SapurV1A.1213s0040, SapurV1A.0303s0010, SapurV1A.2626s0010, SapurV1A.0154s0260, SapurV1A.0056s0670, SapurV1A.0205s0360, SapurV1A.0255s0040, SapurV1A.1575s0030, SapurV1A.0115s0250, SapurV1A.0150s0190, SapurV1A.0120s0110, SapurV1A.1244s0010, SapurV1A.0976s0190, SapurV1A.0178s0130, SapurV1A.0482s0080,
SapurV1A.0762s0110, SapurV1A.3294s0010, SapurV1A.4598s0010, SapurV1A.0006s0370, SapurV1A.0036s0430, SapurV1A.0420s0310, SapurV1A.0395s0190, SapurV1A.1430s0020, SapurV1A.0120s0270, SapurV1A.2591s0020, SapurV1A.1451s0050, SapurV1A.0055s0400, SapurV1A.0481s0050, SapurV1A.0960s0090, SapurV1A.0025s0420, SapurV1A.0001s1210, SapurV1A.1580s0010, SapurV1A.0115s0300, SapurV1A.0551s0050, SapurV1A.0152s0520, SapurV1A.0314s0320, SapurV1A.0061s0230, SapurV1A.0458s0190, SapurV1A.0679s0130, SapurV1A.0243s0210,
SapurV1A.0060s0550, SapurV1A.0502s0020, SapurV1A.0006s0070, SapurV1A.0177s0210, SapurV1A.0071s0300, SapurV1A.0289s0100, SapurV1A.0226s0310, SapurV1A.0162s0080, SapurV1A.0013s1130, SapurV1A.0240s0150, SapurV1A.2484s0010, SapurV1A.0053s0680, SapurV1A.0005s0440, SapurV1A.0063s0620, SapurV1A.1397s0010, SapurV1A.0761s0110, SapurV1A.0317s0150, SapurV1A.0434s0030, SapurV1A.0886s0020, SapurV1A.1736s0010, SapurV1A.2249s0020, SapurV1A.0522s0060, SapurV1A.0453s0230, SapurV1A.0317s0140, SapurV1A.0139s0390,
SapurV1A.0634s0060, SapurV1A.4677s0010, SapurV1A.0225s0140, SapurV1A.0292s0180, SapurV1A.0816s0110, SapurV1A.0133s0430, SapurV1A.0139s0080, SapurV1A.0427s0110, SapurV1A.0429s0180, SapurV1A.0376s0230, SapurV1A.0206s0070, SapurV1A.0032s0570, SapurV1A.0660s0010, SapurV1A.0820s0070, SapurV1A.1853s0030, SapurV1A.0312s0080, SapurV1A.1900s0050, SapurV1A.3368s0010, SapurV1A.0013s1080, SapurV1A.4177s0010, SapurV1A.5930s0010, SapurV1A.1418s0060, SapurV1A.2728s0010, SapurV1A.5053s0010, SapurV1A.3555s0010,
SapurV1A.2256s0020, SapurV1A.0391s0050, SapurV1A.0648s0060, SapurV1A.1026s0120, SapurV1A.0252s0370, SapurV1A.0105s0080, SapurV1A.0280s0330, SapurV1A.0060s0480, SapurV1A.1154s0040, SapurV1A.1064s0080, SapurV1A.0536s0010, SapurV1A.0086s0220, SapurV1A.0088s0540, SapurV1A.0003s0160, SapurV1A.1078s0160, SapurV1A.0162s0280, SapurV1A.0033s0220, SapurV1A.0032s0140, SapurV1A.0289s0010, SapurV1A.0133s0040, SapurV1A.0070s0420, SapurV1A.3488s0020, SapurV1A.0009s1280, SapurV1A.0105s0390, SapurV1A.0530s0070,
SapurV1A.0114s0310, SapurV1A.0726s0160, SapurV1A.0372s0290, SapurV1A.0566s0200, SapurV1A.0068s0060, SapurV1A.0280s0310, SapurV1A.0100s0260, SapurV1A.1381s0020, SapurV1A.0167s0430, SapurV1A.0256s0030, SapurV1A.3131s0020, SapurV1A.1616s0030, SapurV1A.0073s0330, SapurV1A.0478s0080, SapurV1A.0524s0030, SapurV1A.0323s0200, SapurV1A.3398s0020, SapurV1A.1048s0040, SapurV1A.0369s0040, SapurV1A.0066s0130, SapurV1A.0191s0190, SapurV1A.0258s0220, SapurV1A.0959s0030, SapurV1A.0876s0040, SapurV1A.0055s0150,
SapurV1A.0470s0130, SapurV1A.0127s0220, SapurV1A.0930s0070, SapurV1A.0213s0040, SapurV1A.0560s0070, SapurV1A.0096s0290, SapurV1A.0004s0740, SapurV1A.0114s0140, SapurV1A.0326s0450, SapurV1A.0032s0680, SapurV1A.0070s0280, SapurV1A.0229s0040, SapurV1A.0206s0050, SapurV1A.0033s0610, SapurV1A.0024s0340, SapurV1A.1318s0060, SapurV1A.1472s0120, SapurV1A.1189s0030, SapurV1A.0456s0320, SapurV1A.1039s0030, SapurV1A.0334s0100, SapurV1A.2994s0020, SapurV1A.1519s0010, SapurV1A.0029s0140, SapurV1A.0827s0070,
SapurV1A.0264s0300, SapurV1A.0312s0230, SapurV1A.4133s0010, SapurV1A.0018s0890, SapurV1A.0010s0450, SapurV1A.0004s0260, SapurV1A.0009s0050, SapurV1A.0017s0100, SapurV1A.1572s0030, SapurV1A.1773s0010, SapurV1A.0013s0160, SapurV1A.0056s0580, SapurV1A.0151s0370, SapurV1A.0101s0290, SapurV1A.0183s0330, SapurV1A.0406s0040, SapurV1A.0014s0340, SapurV1A.0360s0070, SapurV1A.1578s0010, SapurV1A.0273s0240, SapurV1A.0236s0140, SapurV1A.0236s0150, SapurV1A.0060s0210, SapurV1A.0022s0180, SapurV1A.0153s0360,
SapurV1A.0216s0210, SapurV1A.0601s0150, SapurV1A.0377s0090, SapurV1A.0382s0190, SapurV1A.1360s0110, SapurV1A.0351s0190, SapurV1A.0019s0190, SapurV1A.0057s0250, SapurV1A.0139s0440, SapurV1A.0596s0190, SapurV1A.2084s0010, SapurV1A.1125s0080, SapurV1A.0918s0050, SapurV1A.0052s0470, SapurV1A.0432s0250, SapurV1A.0278s0350, SapurV1A.0947s0060, SapurV1A.0605s0100, SapurV1A.6319s0010, SapurV1A.0423s0200, SapurV1A.0337s0080, SapurV1A.0544s0020, SapurV1A.0370s0140, SapurV1A.1085s0050, SapurV1A.0239s0300,
SapurV1A.0268s0110, SapurV1A.1009s0060, SapurV1A.0049s0230, SapurV1A.0109s0100, SapurV1A.0064s0200, SapurV1A.1630s0070, SapurV1A.0202s0160, SapurV1A.0090s0200, SapurV1A.0495s0160, SapurV1A.0005s0230, SapurV1A.1504s0010, SapurV1A.0718s0050, SapurV1A.0404s0070, SapurV1A.3509s0010, SapurV1A.0005s0540, SapurV1A.0225s0250, SapurV1A.0371s0290, SapurV1A.2256s0030, SapurV1A.0714s0060, SapurV1A.0031s0010, SapurV1A.0276s0250, SapurV1A.0014s0460, SapurV1A.0113s0440, SapurV1A.0973s0030, SapurV1A.0035s0400,
SapurV1A.0231s0130, SapurV1A.0023s0920, SapurV1A.0651s0120, SapurV1A.0080s0160, SapurV1A.0269s0150, SapurV1A.0503s0070, SapurV1A.2327s0020, SapurV1A.0120s0130, SapurV1A.0407s0220, SapurV1A.0048s0200, SapurV1A.0490s0220, SapurV1A.0561s0300, SapurV1A.0945s0090, SapurV1A.0099s0410, SapurV1A.0364s0150, SapurV1A.0092s0450, SapurV1A.0195s0310, SapurV1A.1594s0010, SapurV1A.0056s0060, SapurV1A.1285s0100, SapurV1A.0951s0050, SapurV1A.2356s0060, SapurV1A.0068s0140, SapurV1A.0507s0010, SapurV1A.0256s0150,
SapurV1A.0272s0140, SapurV1A.0267s0370, SapurV1A.0710s0060, SapurV1A.2389s0050, SapurV1A.0108s0230, SapurV1A.0224s0180, SapurV1A.0614s0190, SapurV1A.0514s0270, SapurV1A.1152s0090, SapurV1A.0846s0100, SapurV1A.1382s0040, SapurV1A.0475s0140, SapurV1A.0010s0060, SapurV1A.0218s0110, SapurV1A.0576s0030, SapurV1A.0372s0160, SapurV1A.0018s0600, SapurV1A.0657s0080, SapurV1A.0298s0040, SapurV1A.0203s0240, SapurV1A.0172s0140, SapurV1A.0933s0160, SapurV1A.3912s0010, SapurV1A.0379s0090, SapurV1A.0199s0280,
SapurV1A.1341s0010, SapurV1A.0159s0260, SapurV1A.0446s0140, SapurV1A.0073s0050, SapurV1A.0384s0290, SapurV1A.1211s0050, SapurV1A.0412s0220, SapurV1A.0020s0010, SapurV1A.0770s0140, SapurV1A.0408s0030, SapurV1A.1981s0040, SapurV1A.0063s0180, SapurV1A.0602s0030, SapurV1A.0072s0020, SapurV1A.1040s0020, SapurV1A.0023s0630, SapurV1A.0071s0330, SapurV1A.0250s0060, SapurV1A.0902s0040, SapurV1A.3756s0010, SapurV1A.1034s0060, SapurV1A.0010s0720, SapurV1A.5439s0020, SapurV1A.0485s0050, SapurV1A.0881s0110,
SapurV1A.0241s0040, SapurV1A.0296s0100, SapurV1A.0016s1160, SapurV1A.0573s0140, SapurV1A.0068s0490, SapurV1A.0012s0180, SapurV1A.0699s0150, SapurV1A.1227s0010, SapurV1A.1360s0020, SapurV1A.0550s0180, SapurV1A.0542s0180, SapurV1A.0164s0200, SapurV1A.1216s0080, SapurV1A.1965s0020, SapurV1A.0056s0040, SapurV1A.1657s0080, SapurV1A.0098s0060, SapurV1A.0057s0480, SapurV1A.1017s0010, SapurV1A.0014s0590, SapurV1A.0726s0080, SapurV1A.0023s0800, SapurV1A.0266s0340, SapurV1A.0104s0110, SapurV1A.0028s0220,
SapurV1A.0133s0030, SapurV1A.1736s0050, SapurV1A.3952s0010, SapurV1A.0041s0420, SapurV1A.0014s1180, SapurV1A.0835s0080, SapurV1A.0004s1290, SapurV1A.0095s0010, SapurV1A.0131s0420, SapurV1A.1739s0030, SapurV1A.0017s1120, SapurV1A.0026s0340, SapurV1A.0180s0130, SapurV1A.0114s0480, SapurV1A.0052s0760, SapurV1A.0376s0020, SapurV1A.0013s1050, SapurV1A.0588s0090, SapurV1A.0838s0110, SapurV1A.0001s1000, SapurV1A.1044s0030, SapurV1A.0115s0390, SapurV1A.0716s0060, SapurV1A.4366s0020, SapurV1A.0041s0630,
SapurV1A.1610s0040, SapurV1A.0021s0270, SapurV1A.0416s0070, SapurV1A.1873s0030, SapurV1A.0002s0720, SapurV1A.0338s0170, SapurV1A.1736s0030, SapurV1A.0052s0520, SapurV1A.0411s0120, SapurV1A.0094s0110, SapurV1A.0036s0070, SapurV1A.0273s0110, SapurV1A.0019s0990, SapurV1A.0619s0080, SapurV1A.0669s0040, SapurV1A.0045s0640, SapurV1A.0068s0090, SapurV1A.1320s0070, SapurV1A.0711s0110, SapurV1A.2759s0020, SapurV1A.0032s0120, SapurV1A.1320s0010, SapurV1A.0124s0570, SapurV1A.0448s0100, SapurV1A.0081s0580,
SapurV1A.0635s0160, SapurV1A.3052s0020, SapurV1A.0625s0120, SapurV1A.0348s0170, SapurV1A.0854s0090, SapurV1A.0047s0440, SapurV1A.0160s0250, SapurV1A.0006s0280, SapurV1A.3345s0010, SapurV1A.0502s0240, SapurV1A.0012s0260, SapurV1A.0130s0240, SapurV1A.0490s0180, SapurV1A.5492s0010, SapurV1A.0960s0100, SapurV1A.0043s0870, SapurV1A.0418s0020, SapurV1A.0714s0040, SapurV1A.0018s0900, SapurV1A.0367s0240, SapurV1A.0405s0070, SapurV1A.0130s0100, SapurV1A.0019s0520, SapurV1A.0392s0080, SapurV1A.0251s0230,
SapurV1A.1150s0150, SapurV1A.0034s0150, SapurV1A.0151s0110, SapurV1A.0001s1780, SapurV1A.1798s0050, SapurV1A.0016s0290, SapurV1A.0227s0020, SapurV1A.0359s0020, SapurV1A.0030s0110, SapurV1A.0073s0040, SapurV1A.0073s0400, SapurV1A.0465s0230, SapurV1A.0388s0110, SapurV1A.0001s2520, SapurV1A.0626s0230, SapurV1A.2398s0010, SapurV1A.0123s0350, SapurV1A.0775s0010, SapurV1A.0400s0290, SapurV1A.0107s0450, SapurV1A.0356s0160, SapurV1A.0065s0020, SapurV1A.0072s0390, SapurV1A.0119s0340, SapurV1A.0245s0040,
SapurV1A.0095s0420, SapurV1A.0006s0040, SapurV1A.0067s0520, SapurV1A.0235s0190, SapurV1A.0191s0360, SapurV1A.0071s0610, SapurV1A.1647s0020, SapurV1A.0177s0290, SapurV1A.0052s0780, SapurV1A.1345s0060, SapurV1A.0203s0250, SapurV1A.1207s0020, SapurV1A.3760s0010, SapurV1A.0820s0080, SapurV1A.0121s0120, SapurV1A.0058s0070, SapurV1A.1205s0030, SapurV1A.0027s0950, SapurV1A.2162s0010, SapurV1A.0169s0050, SapurV1A.0973s0120, SapurV1A.0045s0450, SapurV1A.4043s0010, SapurV1A.0086s0350, SapurV1A.1160s0080,
SapurV1A.0228s0220, SapurV1A.0675s0140, SapurV1A.0053s0370, SapurV1A.0051s0500, SapurV1A.0516s0050, SapurV1A.0296s0090, SapurV1A.0014s0570, SapurV1A.0076s0260, SapurV1A.2845s0010, SapurV1A.0103s0090, SapurV1A.2128s0030, SapurV1A.0176s0060, SapurV1A.0706s0210, SapurV1A.0720s0150, SapurV1A.0344s0110, SapurV1A.0042s0240, SapurV1A.1186s0100, SapurV1A.0691s0110, SapurV1A.1334s0030, SapurV1A.1088s0040, SapurV1A.0923s0060, SapurV1A.1070s0150, SapurV1A.0325s0250, SapurV1A.0539s0270, SapurV1A.0079s0180,
SapurV1A.0262s0360, SapurV1A.0247s0200, SapurV1A.0180s0210, SapurV1A.0928s0120, SapurV1A.0051s0400, SapurV1A.1301s0030, SapurV1A.0079s0270, SapurV1A.0798s0050, SapurV1A.0158s0160, SapurV1A.0056s0640, SapurV1A.0236s0250, SapurV1A.0478s0190, SapurV1A.2954s0020, SapurV1A.0574s0020, SapurV1A.0151s0080, SapurV1A.0359s0150, SapurV1A.0667s0230, SapurV1A.0962s0020, SapurV1A.1755s0010, SapurV1A.2583s0010, SapurV1A.0038s0440, SapurV1A.3392s0010, SapurV1A.0569s0170, SapurV1A.0199s0010, SapurV1A.6698s0010,
SapurV1A.0079s0190, SapurV1A.0093s0410, SapurV1A.1719s0050, SapurV1A.1200s0140, SapurV1A.5256s0010, SapurV1A.0188s0200, SapurV1A.0025s0790, SapurV1A.0730s0100, SapurV1A.1087s0090, SapurV1A.0209s0320, SapurV1A.1344s0040, SapurV1A.0363s0110, SapurV1A.0347s0130, SapurV1A.0533s0150, SapurV1A.0669s0070, SapurV1A.0356s0150, SapurV1A.1165s0110, SapurV1A.0119s0430, SapurV1A.2640s0020, SapurV1A.0720s0030, SapurV1A.1475s0090, SapurV1A.0056s0610, SapurV1A.0752s0120, SapurV1A.5439s0010, SapurV1A.0072s0070,
SapurV1A.1304s0040, SapurV1A.1162s0060, SapurV1A.0033s0480, SapurV1A.1207s0080, SapurV1A.0013s1030, SapurV1A.5938s0010, SapurV1A.1341s0020, SapurV1A.0207s0130, SapurV1A.1638s0090, SapurV1A.0030s0210, SapurV1A.0086s0370, SapurV1A.1071s0070, SapurV1A.1436s0030, SapurV1A.0164s0160, SapurV1A.0187s0080, SapurV1A.1981s0030, SapurV1A.0105s0280, SapurV1A.0174s0180, SapurV1A.0203s0300, SapurV1A.2051s0010, SapurV1A.0067s0530, SapurV1A.2008s0030, SapurV1A.0638s0010, SapurV1A.0367s0030, SapurV1A.2120s0010,
SapurV1A.0337s0050, SapurV1A.2762s0030, SapurV1A.1693s0040, SapurV1A.0160s0180, SapurV1A.0021s0220, SapurV1A.0047s0070, SapurV1A.0042s0270, SapurV1A.0093s0150, SapurV1A.0720s0050, SapurV1A.0316s0160, SapurV1A.1812s0030, SapurV1A.3328s0020, SapurV1A.0973s0090, SapurV1A.0001s1750, SapurV1A.0741s0090, SapurV1A.0006s0030, SapurV1A.0001s1720, SapurV1A.0354s0170, SapurV1A.0076s0490, SapurV1A.0133s0080, SapurV1A.1302s0010, SapurV1A.1164s0090, SapurV1A.0001s0180, SapurV1A.0136s0140, SapurV1A.0326s0110,
SapurV1A.1335s0060, SapurV1A.0114s0530, SapurV1A.0516s0060, SapurV1A.2746s0020, SapurV1A.0662s0190, SapurV1A.0120s0190, SapurV1A.0585s0050, SapurV1A.1422s0050

Regulon: SapurV1A.0178s0150 targets
